Organism: Cladophialophora yegresii CBS 114405. Proteins placed by automatic annotation (unreviewed entries).

Sub-pathway: (R)-mevalonate from acetyl-CoA
Step 3 of 3: hydroxymethylglutaryl-CoA reductase (NADPH) (EC 1.1.1.34). Genes: A1O7_01952 (W9WT61)
  (R)-mevalonate + 2 NADP(+) + CoA = (3S)-3-hydroxy-3-methylglutaryl-CoA + 2 NADPH + 2 H(+) [RHEA:15989]

Pathway: (R)-mevalonate biosynthesis (metabolic intermediate biosynthesis) in Cladophialophora yegresii CBS 114405.
